L-lysine biosynthesis via DAP pathway in Cecembia rubra

Class: Amino-acid biosynthesis. Proteins placed by automatic annotation (unreviewed entries).

Sub-pathway: (S)-tetrahydrodipicolinate from L-aspartate
Step 1 of 4: aspartate kinase (EC 2.7.2.4). Genes: CLV48_11532 (A0A2P8DTD2), CLV48_103290 (A0A2P8E8H4)
  L-aspartate + ATP = 4-phospho-L-aspartate + ADP [RHEA:23776]
Step 1 of 4: aspartate kinase (EC 2.7.2.4); homoserine dehydrogenase (EC 1.1.1.3). Genes: CLV48_103157 (A0A2P8E836)
  L-aspartate + ATP = 4-phospho-L-aspartate + ADP [RHEA:23776]
  L-homoserine + NAD(+) = L-aspartate 4-semialdehyde + NADH + H(+) [RHEA:15757]
  L-homoserine + NADP(+) = L-aspartate 4-semialdehyde + NADPH + H(+) [RHEA:15761]
Step 2 of 4: aspartate-semialdehyde dehydrogenase (EC 1.2.1.11). Genes: asd (CLV48_11120, A0A2P8DXI2)
  L-aspartate 4-semialdehyde + phosphate + NADP(+) = 4-phospho-L-aspartate + NADPH + H(+) [RHEA:24284]
Step 3 of 4: 4-hydroxy-tetrahydrodipicolinate synthase (EC 4.3.3.7). Genes: dapA (CLV48_101927, A0A2P8EEU4)
  L-aspartate 4-semialdehyde + pyruvate = (2S,4S)-4-hydroxy-2,3,4,5-tetrahydrodipicolinate + H2O + H(+) [RHEA:34171]

Sub-pathway: DL-2,6-diaminopimelate from LL-2,6-diaminopimelate
Step 1 of 1: diaminopimelate epimerase (EC 5.1.1.7). Genes: dapF (CLV48_10758, A0A2P8E1I0)
  (2S,6S)-2,6-diaminopimelate = meso-2,6-diaminopimelate [RHEA:15393]

Sub-pathway: L-lysine from DL-2,6-diaminopimelate
Step 1 of 1: diaminopimelate decarboxylase (EC 4.1.1.20). Genes: lysA (CLV48_1178, A0A2P8DPV8)
  meso-2,6-diaminopimelate + H(+) = L-lysine + CO2 [RHEA:15101]
